Organism: Arachis ipaensis

Inferred computationally, by protein orthology, from the curated rice pathway; names of forms and residue numbers follow that pathway's proteins.

Steps in order:

Step 1. L-serine->ethanolamine+CO2
Equation: L-Ser -> ETA + CO2
Location: cytosol
Catalyst: Homologues of Serine decarboxylase, carboxy-lyase activity (EC 4.1.1)
Where:
  L-Ser = L-serine zwitterion
  ETA = ethanolaminium(1+)
  Homologues of Serine decarboxylase = any of Araip.31SQ6, Araip.6S4SU, Araip.5MT98, Araip.E18CY, Araip.E8KHR, Araip.KS8W2
Followed by: step 2

Step 2. ethanolamine+ATP->phosphoryl-ethanolamine+ADP
Equation: ETA + ATP -> PETA + ADP
Location: cytosol
Catalyst: Homologues of Ethanolamine kinase, ethanolamine kinase activity (EC 2.7.1.82)
Where:
  PETA = O-phosphoethanolamine
  Homologues of Ethanolamine kinase = any of Araip.17FMZ, Araip.FI0I1, Araip.Q09G2, Araip.ZU8P9
Followed by: step 3

Step 3. phosphoryl-ethanolamine+SAM->N-methylethanolamine phosphate+SAH
Equation: PETA + AdoMet -> N-methylethanolamine phosphate + AdoHcy
Location: cytosol
Where:
  AdoMet = S-adenosyl-L-methionine zwitterion
  AdoHcy = S-adenosyl-L-homocysteine zwitterion
Followed by: step 4

Step 4. N-methylethanolamine phosphate+SAM->N-dimethylethanolamine phosphate+SAH
Equation: N-methylethanolamine phosphate + AdoMet -> N,N-dimethylethanolamine phosphate + AdoHcy
Location: cytosol
Catalyst: Homologues of Phosphoethanolamine N-methyltransferase, phosphoethanolamine N-methyltransferase activity (EC 2.1.1.103)
Where:
  Homologues of Phosphoethanolamine N-methyltransferase = any of Araip.VD3IG, Araip.S8PXH
Followed by: step 5

Step 5. N-dimethylethanolamine phosphate+SAM->phosphoryl-choline+SAH
Equation: N,N-dimethylethanolamine phosphate + AdoMet -> ChoP + AdoHcy
Location: cytosol
Where:
  ChoP = phosphocholine

Participating genes (12): Araip.17FMZ, Araip.31SQ6, Araip.5MT98, Araip.6S4SU, Araip.E18CY, Araip.E8KHR, Araip.FI0I1, Araip.KS8W2, Araip.Q09G2, Araip.S8PXH, Araip.VD3IG, Araip.ZU8P9

Name of the pathway: Choline biosynthesis I
Plant Reactome R-AIP-1119556; GO: choline biosynthetic process (GO:0042425)

Parent pathway: Fatty acid and lipid metabolism